Organism: Tarenaya hassleriana
Source: MapMan bin assignment (PLAZA 5.0)

Genes assigned to this bin (2):
- THA.LOC104811780
- THA.LOC104813509

MapMan bin: Protein biosynthesis > ribosome biogenesis > large ribosomal subunit (LSU) > LSU proteome > component RPP3
Identifier: 17.1.2.1.48
Parent bin: Protein biosynthesis > ribosome biogenesis > large ribosomal subunit (LSU) > LSU proteome
